A KEGG organism pathway
Organism: Prodigiosinella aquatilis (Prokaryotes > Bacteria > Enterobacteria > Prodigiosinella)
The steps and any description are KEGG's general ones. This genome's genes are matched to them by orthology.

## Reaction sequence 1
Step 1: Malonyl-[acyl-carrier protein] => Malonyl-[acp] methyl ester. S-Adenosyl-L-methionine + Malonyl-[acyl-carrier protein] <=> S-Adenosyl-L-homocysteine + Malonyl-[acp] methyl ester (R09543, EC 2.1.1.197). Catalysed by malonyl-CoA O-methyltransferase: bioC (PCO85_13230).
Step 2: Malonyl-[acp] methyl ester => 3-Ketoglutaryl-[acp] methyl ester. Malonyl-[acp] methyl ester + Malonyl-[acyl-carrier protein] <=> 3-Ketoglutaryl-[acp] methyl ester + CO2 + Acyl-carrier protein (R10115, EC 2.3.1.179, 2.3.1.41). Catalysed by 3-oxoacyl-[acyl-carrier-protein] synthase I: fabB (PCO85_15200); 3-oxoacyl-[acyl-carrier-protein] synthase II: fabF (PCO85_12690).
Step 3: 3-Ketoglutaryl-[acp] methyl ester => 3-Hydroxyglutaryl-[acp] methyl ester. 3-Ketoglutaryl-[acp] methyl ester + NADPH + H+ <=> 3-Hydroxyglutaryl-[acp] methyl ester + NADP+ (R10116, EC 1.1.1.100). Catalysed by 3-oxoacyl-[acyl-carrier protein] reductase: PCO85_07890, fabG (PCO85_12700).
Step 4: 3-Hydroxyglutaryl-[acp] methyl ester => Enoylglutaryl-[acp] methyl ester. 3-Hydroxyglutaryl-[acp] methyl ester <=> Enoylglutaryl-[acp] methyl ester + H2O (R10117, EC 4.2.1.59). Catalysed by 3-hydroxyacyl-[acyl-carrier-protein] dehydratase: fabZ (PCO85_06055).
Step 5: Enoylglutaryl-[acp] methyl ester => Glutaryl-[acp] methyl ester. Enoylglutaryl-[acp] methyl ester + NADPH + H+ <=> Glutaryl-[acp] methyl ester + NADP+ (R10118, EC 1.3.1.10). Catalysed by enoyl-[acyl-carrier protein] reductase I: fabI (PCO85_12145).
Step 6: Glutaryl-[acp] methyl ester => 3-Ketopimeloyl-[acp] methyl ester. Glutaryl-[acp] methyl ester + Malonyl-[acyl-carrier protein] <=> 3-Ketopimeloyl-[acp] methyl ester + CO2 + Acyl-carrier protein (R10119, EC 2.3.1.179, 2.3.1.41). Catalysed by 3-oxoacyl-[acyl-carrier-protein] synthase I: fabB; 3-oxoacyl-[acyl-carrier-protein] synthase II: fabF.
Step 7: 3-Ketopimeloyl-[acp] methyl ester => 3-Hydroxypimeloyl-[acp] methyl ester. 3-Ketopimeloyl-[acp] methyl ester + NADPH + H+ <=> 3-Hydroxypimeloyl-[acp] methyl ester + NADP+ (R10120, EC 1.1.1.100). Catalysed by 3-oxoacyl-[acyl-carrier protein] reductase: PCO85_07890, fabG.
Step 8: 3-Hydroxypimeloyl-[acp] methyl ester => Enoylpimeloyl-[acp] methyl ester. 3-Hydroxypimeloyl-[acp] methyl ester <=> Enoylpimeloyl-[acp] methyl ester + H2O (R10121, EC 4.2.1.59). Catalysed by 3-hydroxyacyl-[acyl-carrier-protein] dehydratase: fabZ.
Step 9: Enoylpimeloyl-[acp] methyl ester => Pimeloyl-[acyl-carrier protein] methyl ester. Enoylpimeloyl-[acp] methyl ester + NADPH + H+ <=> Pimeloyl-[acyl-carrier protein] methyl ester + NADP+ (R10122, EC 1.3.1.10). Catalysed by enoyl-[acyl-carrier protein] reductase I: fabI.
Step 10: Pimeloyl-[acyl-carrier protein] methyl ester => Pimeloyl-[acyl-carrier protein]. Pimeloyl-[acyl-carrier protein] methyl ester + H2O <=> Pimeloyl-[acyl-carrier protein] + Methanol (R09725, EC 3.1.1.85). Catalysed by pimeloyl-[acyl-carrier protein] methyl ester esterase: bioH (PCO85_01765).

## Reaction sequence 2
Step 1: Pimeloyl-[acyl-carrier protein] => 8-Amino-7-oxononanoate. Pimeloyl-[acyl-carrier protein] + L-Alanine <=> 8-Amino-7-oxononanoate + Acyl-carrier protein + CO2 (R10124, EC 2.3.1.47). Catalysed by 8-amino-7-oxononanoate synthase: bioF (PCO85_13235).
Step 2: New starting compound: Pimeloyl-CoA => 8-Amino-7-oxononanoate. Pimeloyl-CoA + L-Alanine <=> 8-Amino-7-oxononanoate + CoA + CO2 (R03210, EC 2.3.1.47). Catalysed by 8-amino-7-oxononanoate synthase: bioF.
Step 3: 8-Amino-7-oxononanoate => 7,8-Diaminononanoate. S-Adenosyl-L-methionine + 8-Amino-7-oxononanoate <=> S-Adenosyl-4-methylthio-2-oxobutanoate + 7,8-Diaminononanoate (R03231, EC 2.6.1.62). Catalysed by adenosylmethionine---8-amino-7-oxononanoate aminotransferase: bioA (PCO85_13245).
Step 4: 7,8-Diaminononanoate => Dethiobiotin. ATP + 7,8-Diaminononanoate + CO2 <=> ADP + Orthophosphate + Dethiobiotin (R03182, EC 6.3.3.3). Catalysed by dethiobiotin synthetase: bioD (PCO85_11020), bioD (PCO85_13225).
Step 5: Dethiobiotin => Biotin. Dethiobiotin + Sulfur donor + 2 S-Adenosyl-L-methionine + 2 e- + 2 H+ <=> Biotin + 2 L-Methionine + 2 5'-Deoxyadenosine (R01078, EC 2.8.1.6). Catalysed by biotin synthase: bioB (PCO85_13240).

## Further reactions
* 8-Amino-7-(carboxyamino)nonanoate => Dethiobiotin. 8-Amino-7-(carboxyamino)nonanoate + ATP <=> Dethiobiotin + ADP + Orthophosphate (R12934, EC 6.3.3.3). Catalysed by dethiobiotin synthetase: bioD.
* Biotin => Biotinyl-5'-AMP. ATP + Biotin <=> Diphosphate + Biotinyl-5'-AMP (R01074, EC 6.3.4.15). Catalysed by BirA family transcriptional regulator, biotin operon repressor / biotin---[acetyl-CoA-carboxylase] ligase: birA (PCO85_01325).
* Biotinyl-5'-AMP => Holo-[carboxylase]. Biotinyl-5'-AMP + Apo-[carboxylase] <=> AMP + Holo-[carboxylase] (R05145, EC 6.3.4.15). Catalysed by BirA family transcriptional regulator, biotin operon repressor / biotin---[acetyl-CoA-carboxylase] ligase: birA.

Name of this pathway: Biotin metabolism - Prodigiosinella aquatilis
KEGG pathway prod00780
Class: Metabolism > Metabolism of cofactors and vitamins

## Modules complete in this genome
* Biotin biosynthesis, pimeloyl-ACP/CoA => biotin (M00123)
* Pimeloyl-ACP biosynthesis, BioC-BioH pathway, malonyl-ACP => pimeloyl-ACP (M00572)
